NAD(+) biosynthesis in Onychostoma macrolepis

Class: Cofactor biosynthesis. Proteins placed by automatic annotation (unreviewed entries).

Sub-pathway: nicotinamide D-ribonucleotide from 5-phospho-alpha-D-ribose 1-diphosphate and nicotinamide
Step 1 of 1: nicotinamide phosphoribosyltransferase (EC 2.4.2.12). Genes: G5714_011917 (A0A7J6CM18), G5714_005126 (A0A7J6D6K8)
  beta-nicotinamide D-ribonucleotide + diphosphate = 5-phospho-alpha-D-ribose 1-diphosphate + nicotinamide + H(+) [RHEA:16149]

Sub-pathway: nicotinate D-ribonucleotide from nicotinate
Step 1 of 1: nicotinate phosphoribosyltransferase (EC 6.3.4.21). Genes: G5714_020061 (A0A7J6BZZ6)
  5-phospho-alpha-D-ribose 1-diphosphate + nicotinate + ATP + H2O = nicotinate beta-D-ribonucleotide + ADP + phosphate + diphosphate [RHEA:36163]

Sub-pathway: deamido-NAD(+) from nicotinate D-ribonucleotide
Step 1 of 1: nicotinate-nucleotide adenylyltransferase (EC 2.7.7.18); nicotinamide-nucleotide adenylyltransferase (EC 2.7.7.1). Genes: G5714_022544 (A0A7J6BQK8), G5714_001963 (A0A7J6DDV2), G5714_002136 (A0A7J6DE53)
  nicotinate beta-D-ribonucleotide + ATP + H(+) = deamido-NAD(+) + diphosphate [RHEA:22860]
  beta-nicotinamide D-ribonucleotide + ATP + H(+) = diphosphate + NAD(+) [RHEA:21360]

Sub-pathway: NAD(+) from deamido-NAD(+) (L-Gln route)
Step 1 of 1: NAD(+) synthase (glutamine-hydrolyzing) (EC 6.3.5.1). Genes: G5714_007668 (A0A7J6CTF5)
  deamido-NAD(+) + L-glutamine + ATP + H2O = L-glutamate + AMP + diphosphate + NAD(+) + H(+) [RHEA:24384]

Sub-pathway: quinolinate from L-kynurenine
Step 1 of 3: kynurenine 3-monooxygenase (EC 1.14.13.9). Genes: KMO (G5714_013728, A0A7J6CG18)
  L-kynurenine + NADPH + O2 + H(+) = 3-hydroxy-L-kynurenine + NADP(+) + H2O [RHEA:20545]
Step 2 of 3: kynureninase (EC 3.7.1.3). Genes: KYNU (G5714_006582, A0A7J6CWQ7)
  3-hydroxy-L-kynurenine + H2O = 3-hydroxyanthranilate + L-alanine + H(+) [RHEA:25143]
  L-kynurenine + H2O = anthranilate + L-alanine + H(+) [RHEA:16813]
Step 3 of 3: 3-hydroxyanthranilate 3,4-dioxygenase (EC 1.13.11.6). Genes: HAAO (G5714_013171, A0A7J6CDX9)
  3-hydroxyanthranilate + O2 = (2Z,4Z)-2-amino-3-carboxymuconate 6-semialdehyde [RHEA:17953]
